A KEGG organism pathway
Organism: Spiroplasma apis (Prokaryotes > Bacteria > Mycoplasmatota > Spiroplasma)
Derived from the reference map by orthology, which does not show that the pathway is active here.

## Reactions
* Cys-Gly => Glycine + L-Cysteine. Cys-Gly + H2O <=> L-Cysteine + Glycine (R00899, EC 3.4.11.1). Catalysed by leucyl aminopeptidase: SAPIS_v1c03470, pepA (SAPIS_v1c09450).
* R-S-Cysteinylglycine => S-Substituted L-cysteine + Glycine. R-S-Cysteinylglycine + H2O <=> S-Substituted L-cysteine + Glycine (R04951, EC 3.4.11.1). Catalysed by leucyl aminopeptidase: SAPIS_v1c03470, pepA.

Name of this pathway: Glutathione metabolism - Spiroplasma apis
KEGG pathway sapi00480
Class: Metabolism > Metabolism of other amino acids
